A KEGG organism pathway
Organism: Candidatus Filomicrobium marinum Y (Prokaryotes > Bacteria > Alphaproteobacteria > Filomicrobium)
Derived from the reference map by orthology, which does not show that the pathway is active here.

Reaction sequence 1 (genes listed for only part of it):
1) UDP-N-acetyl-alpha-D-glucosamine => UDP-3-O-(3-hydroxytetradecanoyl)-N-acetylglucosamine. (3R)-3-Hydroxytetradecanoyl-[acyl-carrier protein] + UDP-N-acetyl-alpha-D-glucosamine <=> Acyl-carrier protein + UDP-3-O-(3-hydroxytetradecanoyl)-N-acetylglucosamine (R04567, EC 2.3.1.129). Catalysed by UDP-N-acetylglucosamine acyltransferase: lpxA (BN1229_v1_2947).
2) UDP-3-O-(3-hydroxytetradecanoyl)-N-acetylglucosamine => UDP-3-O-(3-hydroxytetradecanoyl)-D-glucosamine. UDP-3-O-(3-hydroxytetradecanoyl)-N-acetylglucosamine + H2O <=> UDP-3-O-(3-hydroxytetradecanoyl)-D-glucosamine + Acetate (R04587, EC 3.5.1.108). Catalysed by UDP-3-O-[3-hydroxymyristoyl] N-acetylglucosamine deacetylase: lpxC (BN1229_v1_3980).
3) UDP-3-O-(3-hydroxytetradecanoyl)-D-glucosamine => UDP-2,3-bis(3-hydroxytetradecanoyl)glucosamine. UDP-3-O-(3-hydroxytetradecanoyl)-D-glucosamine + (3R)-3-Hydroxytetradecanoyl-[acyl-carrier protein] <=> UDP-2,3-bis(3-hydroxytetradecanoyl)glucosamine + Acyl-carrier protein (R04550, EC 2.3.1.191). Catalysed by UDP-3-O-[3-hydroxymyristoyl] glucosamine N-acyltransferase: lpxD (BN1229_v1_1490), BN1229_v1_2945.
4) UDP-2,3-bis(3-hydroxytetradecanoyl)glucosamine => Lipid X. UDP-2,3-bis(3-hydroxytetradecanoyl)glucosamine + H2O <=> UMP + Lipid X (R04549, EC 3.6.1.54). Catalysed by UDP-2,3-diacylglucosamine hydrolase: BN1229_v1_2948.
5) UDP-2,3-bis(3-hydroxytetradecanoyl)glucosamine + Lipid X => Lipid A disaccharide. UDP-2,3-bis(3-hydroxytetradecanoyl)glucosamine + Lipid X <=> UDP + Lipid A disaccharide (R04606, EC 2.4.1.182). Catalysed by lipid-A-disaccharide synthase: lpxB (BN1229_v1_2949).
6) Lipid A disaccharide => 2,3,2'3'-Tetrakis(3-hydroxytetradecanoyl)-D-glucosaminyl-1,6-beta-D-glucosamine 1,4'-bisphosphate. ATP + Lipid A disaccharide <=> ADP + 2,3,2'3'-Tetrakis(3-hydroxytetradecanoyl)-D-glucosaminyl-1,6-beta-D-glucosamine 1,4'-bisphosphate (R04657, EC 2.7.1.130). Catalysed by tetraacyldisaccharide 4'-kinase: lpxK (BN1229_v1_0162).
7) 2,3,2'3'-Tetrakis(3-hydroxytetradecanoyl)-D-glucosaminyl-1,6-beta-D-glucosamine 1,4'-bisphosphate => 3-Deoxy-D-manno-octulosonyl-lipid IV(A). 2,3,2'3'-Tetrakis(3-hydroxytetradecanoyl)-D-glucosaminyl-1,6-beta-D-glucosamine 1,4'-bisphosphate + CMP-3-deoxy-D-manno-octulosonate <=> 3-Deoxy-D-manno-octulosonyl-lipid IV(A) + CMP (R04658, EC 2.4.99.12). Catalysed by 3-deoxy-D-manno-octulosonic-acid transferase: BN1229_v1_0163.
8) 3-Deoxy-D-manno-octulosonyl-lipid IV(A) => KDO2-lipid IVA. 3-Deoxy-D-manno-octulosonyl-lipid IV(A) + CMP-3-deoxy-D-manno-octulosonate <=> KDO2-lipid IVA + CMP (R05074, EC 2.4.99.13). Catalysed by 3-deoxy-D-manno-octulosonic-acid transferase: BN1229_v1_0163.
9) KDO2-lipid IVA => Lauroyl-KDO2-lipid IV(A). Dodecanoyl-[acyl-carrier protein] + KDO2-lipid IVA <=> Lauroyl-KDO2-lipid IV(A) + Acyl-carrier protein (R05146, EC 2.3.1.241). Catalysed by Kdo2-lipid IVA lauroyltransferase/acyltransferase: BN1229_v1_3226.
10) Lauroyl-KDO2-lipid IV(A) => KDO2-lipid A. Reaction R05075. No gene is listed for this step.

Further reactions:
  Octadecanoyl-[acyl-carrier protein] + H. pylori KDO2-lipid IVA <=> Stearoyl-KDO2-lipid IVA + Acyl-carrier protein (R12193, EC 2.3.1.-). Catalysed by Kdo2-lipid IVA lauroyltransferase/acyltransferase: BN1229_v1_3226.
  3-Deoxy-D-manno-octulosonyl-lipid IV(A) + CMP-3-deoxy-D-manno-octulosonate <=> Di[3-deoxy-D-manno-octulosonyl]-lipid IV(A) + CMP (R06285, EC 2.4.99.13). Catalysed by 3-deoxy-D-manno-octulosonic-acid transferase: BN1229_v1_0163.

Compounds on the reference map, across all species:
UDP-N-acetyl-alpha-D-glucosamine; D-Ribulose 5-phosphate; Acyl-carrier protein; D-Arabinose 5-phosphate; 3-Deoxy-D-manno-octulosonate; Octadecanoyl-[acyl-carrier protein]; CMP-3-deoxy-D-manno-octulosonate; 3-Deoxy-D-manno-octulosonate 8-phosphate; UDP-2,3-bis(3-hydroxytetradecanoyl)glucosamine; UDP-3-O-(3-hydroxytetradecanoyl)-N-acetylglucosamine; Lipid X; 2,3,2'3'-Tetrakis(3-hydroxytetradecanoyl)-D-glucosaminyl-1,6-beta-D-glucosamine 1,4'-bisphosphate; Lipid A disaccharide; Dodecanoyl-[acyl-carrier protein]; Sedoheptulose 7-phosphate; Tetradecanoyl-[acp]; UDP-3-O-(3-hydroxytetradecanoyl)-D-glucosamine; 3-Deoxy-D-manno-octulosonyl-lipid IV(A); KDO2-lipid IVA; KDO2-lipid A; Lauroyl-KDO2-lipid IV(A); ADP-D-glycero-beta-D-manno-heptose; ADP-L-glycero-beta-D-manno-heptose; D-glycero-beta-D-manno-Heptose 7-phosphate; D-glycero-beta-D-manno-Heptose 1-phosphate; D-glycero-beta-D-manno-Heptose 1,7-bisphosphate; 4-O-Phospho-alpha-Kdo-(2->6)-lipid IVA; D-glycero-alpha-D-manno-Heptose 7-phosphate; D-glycero-alpha-D-manno-Heptose 1,7-bisphosphate; D-glycero-alpha-D-manno-Heptose 1-phosphate; GDP-D-glycero-alpha-D-manno-heptose; Lipid IIA; alpha-Kdo-(2->4)-alpha-Kdo-(2->6)-[4-P-L-Ara4N]-lipid A; (9Z)-Hexadec-9-enoyl-KDO2-lipid IV(A); KDO2-lipid A 1-diphosphate; PEtN-KDO2-lipid A; KDO2-lipid A 1-(2-aminoethyl diphosphate); KDO2-lipid A 1,4'-bis(2-aminoethyl diphosphate); Lipid IVB; Deacyl-lipid IVB; Deacyl-lipid IVA; H. pylori KDO2-lipid A; Palmitoleoyl-myristoyl-KDO2-lipid A; 3'-O-Deacylated KDO2-lipid A; C16-KDO2-lipid A; 1-Dephospho-KDO2-lipid A; 1-PEtN-KDO2-lipid A; 1-PEtN-KDO-lipid A; 4'-Dephosphorylated 1-PEtN-KDO-lipid A; H. pylori KDO-lipid A; Stearoyl-KDO2-lipid IVA; Lipid IIB; (S)-2-Hydroxymyristate-modified lipid A; H. pylori KDO2-lipid IVA

This pathway is Lipopolysaccharide biosynthesis - Candidatus Filomicrobium marinum Y.
KEGG pathway fiy00540
Class: Metabolism > Glycan biosynthesis and metabolism

Lipopolysaccharide (LPS) is the major component of the outer membrane of Gram-negative bacteria consisting of three domains: a hydrophobic anchor called lipid A, a non-repeating core oligosaccharide (OS) and a repetitive glycan polymer called O-antigen or O-polysaccharide (O-PS). The enzymes for the biosynthesis of lipid A are well conserved among Gram-negative bacterial species. The core OS connecting lipid A with O-antigen is divided into inner and outer parts. Five core types, K-12 and R1-R4, are identified in Escherichia coli, with the common inner part composed of Kdo (ketodeoxyoctulosonic acid) and Hep (heptose) residues and the outer part made of various sugar residues. O-antigen is the most variable part used for serotyping of pathogenic Escherichia coli, where about 170 types are known. All three domains are involved in toxicity, pathogenicity, antimicrobial resistance and other activities.

Related pathways:
  Pentose phosphate pathway; Amino sugar and nucleotide sugar metabolism
